superpathway of cytosolic glycolysis (plants), pyruvate dehydrogenase and TCA cycle

Organism: Oryza meridionalis
Source: OmeridionalisCyc enzyme list, placed on PMN pathways by enzyme name (computationally predicted pathway/genome database)

Identifier: PWY-5464
Pathway class: Generation of Precursor Metabolites and Energy
Sub-pathways: TCA cycle II (plants and fungi); glycolysis IV (plant cytosol); pyruvate decarboxylation to acetyl CoA
Linked pathways: β-D-fructofuranose 6-phosphate -> sucrose degradation III (sucrose invertase)
Expected taxonomic range: Viridiplantae
Evidence in the reference record: author statement, experimental
References: PMID 16798850

Summary (from the reference record of this pathway):
The glycolysis pathway represented here is also known as the 'Embden-Meyerhof-Parnas pathway'. First identified in yeast cells and mammalian tissue, it is now also seen as the 'central' metabolic pathway in plants, and can be found, if at least in part, in all organisms. Glycolysis has evolved as a catabolic anaerobic pathway that fulfills two essential functions: i) it oxidizes hexoses to generate ATP, reductants and pyruvate, and ii) it is an amphibolic pathway (pathway that involves both catabolism and anabolism) because it can reversibly produce hexoses from various low-molecular weight molecules. The ultimate purpose of the pathway is to convert carbon in its reduced form in storage carbohydrates (e.g. glycogen, starch and simpler carbohydrates such as sucrose, D-glucose and D-galactose). In plants, glycolysis is the predominant pathway fueling respiration (see TCA cycle) because, unlike animal mitochondria, plant mitochondria rarely respire fatty acids. In plants, this pathway occurs in two different subcellular locations: the cytosol and plastids, which are the sites of sucrose degradation III and starch degradation II, respectively. Whereas the plastidic glycolysis pathway (see glycolysis I) is identical to the conventional microbial glycolysis, the cytosolic pathway (i.e. this pathway) is slightly modified. These pathways can interact with one another though the action of highly selective transporters present in the inner plastid envelope. In chloroplasts in the dark, as well as in plastids of non-photosynthetic tissues, the primary function of glycolysis I is the degradation of starch to generate carbon skeletons, reductants and ATP for anabolic pathways such as that of fatty acid biosynthesis initiation I via acetyl-CoA biosynthesis (from pyruvate). In the cytosol, the same products are generated from the degradation of sucrose. The pathway starts with β-D-glucose-6-phosphate, which is made available from a variety of sources (in the plant plastids, it results from starch degradation II). The first committed step of glycolysis is the reversible conversion of β-D-glucose-6-phosphate into D-fructose-6-phosphate by an hexose phosphate isomerase, which changes the pyranose configuration of glucose into the furanose configuration of fructose. The second step is catalyzed by a phosphofructokinase in the presence of ATP; this step is irreversible (in the cytosol of plants, see sucrose degradation III, an alternative enzyme uses diphosphate instead of ATP). The third step is catalyzed by an aldolase which cleaves fructose-1,6-bisphosphate into interconvertable (they are keto-enol tautomers) two three-carbon fragments: D-glyceraldehyde-3-phosphate and dihydroxyacetone phosphate. The interconversion of these tautomers is facilitated by a triose phosphate isomerase. The following reaction, which adds one phosphate residue to D-glyceraldehyde-3-phosphate to form 1,3-bisphospho-D-glycerate, is freely reversible and requires NAD+ and phosphate. The next step releases one molecule of ATP during the conversion of 1,3-bisphospho-D-glycerate into 3-phospho-D-glycerate by a Mg2+-dependent glyceraldehyde-3-phosphate kinase. The next step requires little energy change and leads to the reversible transfer of a phosphate group from the 3- to the 2-hydroxyl group of glycerate, leading to the formation of 2-phospho-D-glycerate. The removal of a molecule of water by an enolase in the presence of Mg2+ converts 2-phospho-D-glycerate into phosphoenolpyruvate. The final step of glycolysis involves the ketolization of phosphoenolpyruvate to pyruvate by a pyruvate kinase, leading to the release of a molecule of ATP. In the cytosol, there are two alternative reactions to the plastidic pathway: EC 2.7.1.90 and EC 1.2.1.9. The former represents an alternative to EC 2.7.1.11; this reaction utilizes diphosphate rather than ATP to convert D-fructose-6-phosphate to fructose-1,6-bisphosphate. The plant cytosol lacks soluble inorganic alkaline pyrophosphatases (PPiases) and, consequently, contains higher concentrations of diphosphate (up to 0.3 mM ). It has been proposed that the utilization of pyrophosphate rather than that of ATP in glycolysis is favored under nutritional Pi deprivation or oxygen deficiency [PMID 15012287]. The latter reaction, EC 1.2.1.9, provides a bypass between D-glyceraldehyde-3-phosphate and 3-phospho-D-glycerate, which allows for their conversion without phosphorylation by a non-phosphorylating glyceraldehyde 3-P dehydrogenase [PMID 15012287, 16927206]. This reaction produces NADPH but not ATP. The overall process, which requires the initial investment of one molecule of ATP to produce fructose-1,6-bisphosphate, yields four molecules of ATP and two molecules of NADH for every molecule of hexose fed to the system. The fate of the final product of glycolysis, pyruvate, depends on the state of the oxygen supply and can be consumed, for example, by the TCA cycle via the formation acetyl-CoA in aerobic conditions, or degraded to ethanol or lactate under anaerobic conditions (see sucrose degradation to ethanol and lactate (anaerobic)).

Steps:
[glycolysis IV (plant cytosol)]
1. ATP + β-D-fructofuranose 6-phosphate => H+ + ADP + β-D-fructofuranose 1,6-bisphosphate (EC 2.7.1.11; 6PFRUCTPHOS-RXN)
   enzyme: 6-phosphofructokinase, encoded by OMERI06G04010, OMERI06G08430, OMERI06G08930, OMERI01G08850, OMERI08G13240, OMERI09G08080, OMERI09G10840, OMERI04G13430, OMERI10G06660, OMERI05G05660
2. β-D-fructofuranose 6-phosphate + diphosphate => H+ + phosphate + β-D-fructofuranose 1,6-bisphosphate (EC 2.7.1.90; 2.7.1.90-RXN)
   enzyme: diphosphate:fructose-6-phosphate 1-phosphotransferase, encoded by OMERI06G10850, OMERI06G14830, OMERI09G03630
3. β-D-fructofuranose 1,6-bisphosphate <=> glycerone phosphate + D-glyceraldehyde 3-phosphate (EC 4.1.2.13; F16ALDOLASE-RXN)
   enzyme: fructose-bisphosphate aldolase, encoded by OMERI12G02400, OMERI08G01600, OMERI01G00670, OMERI01G38010, OMERI10G02870, OMERI11G03960, OMERI05G13750
   follows step 1
4. glycerone phosphate <=> D-glyceraldehyde 3-phosphate (EC 5.3.1.1; TRIOSEPISOMERIZATION-RXN)
   enzyme: triose-phosphate isomerase, encoded by OMERI01G02950, OMERI01G33900, OMERI09G13150
5. D-glyceraldehyde 3-phosphate + phosphate + NAD+ <=> H+ + 3-phospho-D-glyceroyl phosphate + NADH (EC 1.2.1.12; GAPOXNPHOSPHN-RXN)
   enzyme: glyceraldehyde-3-phosphate dehydrogenase, encoded by OMERI03G02200, OMERI06G24310, OMERI02G22590, OMERI08G01740, OMERI04G13220, OMERI04G14010
   follows step 3
6. 3-phospho-D-glyceroyl phosphate + ADP <=> 3-phospho-D-glycerate + ATP (EC 2.7.2.3; PHOSGLYPHOS-RXN)
   enzyme: phosphoglycerate kinase, encoded by OMERI05G19410, OMERI06G24440, OMERI01G30840, OMERI10G08480, OMERI02G06140
7. D-glyceraldehyde 3-phosphate + NADP+ + H2O => 2 H+ + 3-phospho-D-glycerate + NADPH (EC 1.2.1.9; 1.2.1.9-RXN)
   enzyme: NADP-dependent glyceraldehyde-3-phosphate dehydrogenase, encoded by OMERI08G13370
   follows step 4
8. 3-phospho-D-glycerate <=> 2-phospho-D-glycerate (EC 5.4.2.12; 3PGAREARR-RXN)
   enzyme: 2,3-bisphosphoglycerate-independent phosphoglycerate mutase, encoded by OMERI05G18510, OMERI12G10360, OMERI03G14390, OMERI01G37070
   follows step 6
9. 2-phospho-D-glycerate <=> phosphoenolpyruvate + H2O (EC 4.2.1.11; 2PGADEHYDRAT-RXN)
   enzyme: enolase, encoded by OMERI06G02240, OMERI03G09860, OMERI03G11030, OMERI09G06560
10. H+ + phosphoenolpyruvate + ADP => pyruvate + ATP (EC 2.7.1.40; PEPDEPHOS-RXN)
   enzyme: pyruvate kinase, encoded by OMERI12G01560, OMERI07G08080, OMERI01G23050, OMERI03G25390, OMERI01G11090, OMERI08G16400, OMERI09G07110, OMERI04G25070, OMERI11G05730
[pyruvate decarboxylation to acetyl CoA]
11. coenzyme A + a [pyruvate dehydrogenase E2 protein] N6-S-acetyldihydrolipoyl-L-lysine => acetyl-CoA + a [pyruvate dehydrogenase E2 protein] N6-dihydrolipoyl-L-lysine (EC 2.3.1.12; RXN0-1133)
   enzyme: lipoate acetyltransferase, encoded by OMERI05G21640, OMERI02G09190, OMERI06G00260, OMERI12G03320, OMERI06G17070, OMERI01G03720, OMERI08G12850
   follows step 13
12. a [pyruvate dehydrogenase E2 protein] N6-dihydrolipoyl-L-lysine + NAD+ => a [pyruvate dehydrogenase E2 protein] N6-lipoyl-L-lysine + NADH + H+ (EC 1.8.1.4; RXN0-1132)
   enzyme: dihydrolipoamide dehydrogenase, encoded by OMERI01G12860, OMERI01G12210, OMERI05G03920, OMERI05G04130
13. pyruvate + a [pyruvate dehydrogenase E2 protein] N6-lipoyl-L-lysine + H+ => a [pyruvate dehydrogenase E2 protein] N6-S-acetyldihydrolipoyl-L-lysine + CO2 (EC 1.2.4.1; RXN0-1134)
   enzyme: pyruvate:[dihydrolipoyllysine-residue acetyltransferase]-lipoyllysine 2-oxidoreductase, encoded by OMERI06G10820, OMERI12G13700, OMERI06G13850, OMERI03G26050, OMERI04G00940, OMERI02G30610, OMERI09G11820
[TCA cycle II (plants and fungi)]
14. fumarate + H2O <=> (S)-malate (EC 4.2.1.2; FUMHYDR-RXN)
   enzyme: fumarase C, encoded by OMERI03G14870
   follows step 22
15. (S)-malate + NAD+ <=> oxaloacetate + NADH + H+ (EC 1.1.1.37; MALATE-DEH-RXN)
   enzyme: malate dehydrogenase, encoded by OMERI06G09160, OMERI12G14990, OMERI01G22480, OMERI01G05990, OMERI07G19520, OMERI01G27170, OMERI08G08970, OMERI02G26260, OMERI08G13050, OMERI03G33020, OMERI08G18570, OMERI01G33060, OMERI04G17340, OMERI10G10110, OMERI10G11610, OMERI05G05330
16. acetyl-CoA + H2O + oxaloacetate => citrate + coenzyme A + H+ (EC 2.3.3.3, 2.3.3.16, 2.3.3.1; CITSYN-RXN)
   enzyme: citrate synthase, encoded by OMERI02G08220, OMERI02G11020, OMERI08G03800
17. citrate <=> cis-aconitate + H2O (EC 4.2.1.3; ACONITATEDEHYDR-RXN)
   enzyme: aconitase, encoded by OMERI03G02880, OMERI06G14210, OMERI06G14940, OMERI10G01180
18. cis-aconitate + H2O <=> D-threo-isocitrate (EC 4.2.1.3; ACONITATEHYDR-RXN)
   enzyme: aconitase, encoded by OMERI03G02880, OMERI06G14210, OMERI06G14940, OMERI10G01180
19. NAD+ + D-threo-isocitrate => 2-oxoglutarate + NADH + CO2 (EC 1.1.1.286, 1.1.1.41; ISOCITRATE-DEHYDROGENASE-NAD+-RXN)
   enzyme: isocitrate dehydrogenase, encoded by OMERI01G02080, OMERI01G22780, OMERI02G22280, OMERI01G09330, OMERI01G11020, OMERI04G15240
20. 2-oxoglutarate + coenzyme A + NAD+ => succinyl-CoA + CO2 + NADH (EC 1.2.1.105; 2OXOGLUTARATEDEH-RXN)
   no enzyme is linked to this step in the database
21. succinyl-CoA + ADP + phosphate <=> succinate + coenzyme A + ATP (EC 6.2.1.5; SUCCCOASYN-RXN)
   enzyme: succinyl-CoA synthetase, encoded by OMERI07G16490, OMERI02G24010
22. an electron-transfer quinone + succinate [in] <=> an electron-transfer quinol + fumarate [in] (EC 1.3.5.1; RXN-14971; location: inner membrane (sensu Gram-negative Bacteria))
   enzyme: succinate dehydrogenase, encoded by OMERI07G01250, OMERI07G13310, OMERI08G01560, OMERI09G06270

Genes (102): PFK, OMERI06G08430, OMERI01G08850, OMERI08G13240, OMERI09G10840, OMERI10G06660, PFP-BETA, PFP-ALPHA, OMERI09G03630, OMERI12G02400, OMERI08G01600, OMERI01G00670, OMERI01G38010, OMERI10G02870, OMERI11G03960, OMERI05G13750, OMERI01G02950, OMERI01G33900, OMERI09G13150, OMERI03G02200, OMERI06G24310, OMERI02G22590, OMERI08G01740, OMERI04G13220, OMERI04G14010, OMERI05G19410, OMERI06G24440, OMERI01G30840, OMERI10G08480, OMERI02G06140, OMERI08G13370, OMERI05G18510, OMERI12G10360, OMERI03G14390, OMERI01G37070, OMERI06G02240, OMERI03G09860, OMERI03G11030, OMERI09G06560, OMERI12G01560, OMERI07G08080, OMERI01G23050, OMERI03G25390, OMERI01G11090, OMERI08G16400, OMERI09G07110, OMERI04G25070, OMERI11G05730, OMERI05G21640, OMERI02G09190, OMERI06G00260, OMERI12G03320, OMERI06G17070, OMERI01G03720, OMERI08G12850, OMERI01G12860, OMERI01G12210, OMERI05G03920, OMERI05G04130, OMERI06G10820, OMERI12G13700, OMERI06G13850, OMERI03G26050, OMERI04G00940, OMERI02G30610, OMERI09G11820, OMERI03G14870, OMERI06G09160, OMERI12G14990, OMERI01G22480, OMERI01G05990, OMERI07G19520, OMERI01G27170, OMERI08G08970, OMERI02G26260, OMERI08G13050, OMERI03G33020, OMERI08G18570, OMERI01G33060, OMERI04G17340, OMERI10G10110, OMERI10G11610, OMERI05G05330, OMERI02G08220, OMERI02G11020, OMERI08G03800, OMERI03G02880, OMERI06G14210, OMERI06G14940, OMERI10G01180, OMERI01G02080, OMERI01G22780, OMERI02G22280, OMERI01G09330, OMERI01G11020, OMERI04G15240, OMERI07G16490, OMERI02G24010, OMERI07G01250, OMERI07G13310, OMERI08G01560, OMERI09G06270
